Organism: Oryza sativa Japonica Group
Source: PlantRegMap
Method: promoter motif matches that lie in conserved elements or pass the FunTFBS conservation filter

Targets with a functional binding site (FunTFBS) (9):
LOC_Os01g21730, LOC_Os01g68930, LOC_Os02g34320, LOC_Os02g42970, LOC_Os03g43580, LOC_Os09g14480, LOC_Os10g29120, LOC_Os10g42710, LOC_Os12g18240

Targets with a motif in a conserved element (67):
LOC_Os06g34610 LOC_Os01g40790 LOC_Os06g39240 LOC_Os05g32860 LOC_Os10g39660 LOC_Os02g38980 LOC_Os02g36880 LOC_Os07g45420 LOC_Os04g14500 LOC_Os03g56090 LOC_Os09g20760 LOC_Os08g31940 LOC_Os10g11034 LOC_Os04g47460 LOC_Os03g15440 LOC_Os11g36280 LOC_Os03g44580 LOC_Os01g53260 LOC_Os01g27600 LOC_Os04g45590 LOC_Os05g28680 LOC_Os05g37080 LOC_Os04g20630 LOC_Os09g34030 LOC_Os09g22120
LOC_Os01g60470 LOC_Os07g04750 LOC_Os04g09690 LOC_Os10g39870 LOC_Os08g44820 LOC_Os11g22750 LOC_Os12g12330 LOC_Os01g34780 LOC_Os08g06290 LOC_Os01g40930 LOC_Os04g46330 LOC_Os04g56750 LOC_Os01g61640 LOC_Os11g05930 LOC_Os04g14654 LOC_Os04g14920 LOC_Os01g49640 LOC_Os01g57450 LOC_Os02g13965 LOC_Os12g14910 LOC_Os05g26660 LOC_Os04g14860 LOC_Os05g32240 LOC_Os08g16740 LOC_Os06g27750
LOC_Os08g06140 LOC_Os11g03370 LOC_Os05g10490 LOC_Os08g31290 LOC_Os12g41715 LOC_Os07g22120 LOC_Os01g27110 LOC_Os02g51404 LOC_Os01g72320 LOC_Os05g25690 LOC_Os04g33770 LOC_Os06g08550 LOC_Os08g38490 LOC_Os02g04180 LOC_Os02g39930 LOC_Os09g39720 LOC_Os03g47500

Regulon: LOC_Os05g35170 targets
Family: NAC
